Nucleotide Metabolism in Bizionia paragorgiae DSM 23842
Subsystem of EMBL GEMs Bizionia paragorgiae DSM 23842, a genome-scale metabolic model of Bizionia paragorgiae DSM 23842. It holds 4 reactions and 4 genes.
The model file names no subsystems; reactions are grouped by the subsystem or pathway that their identifiers have in BiGG, VMH, KEGG or MetaCyc, so a group may be only a fragment of its pathway.

- AMP + Inorganic triphosphate <-> ADP + Diphosphate in the cytosol. Adenylate kinase (Inorganic triphosphate) (EC 2.7.4.3), encoded by WP_092133919.1.
- CMP + H+ + H2O -> Ammonium + UMP in the cytosol. CMP deaminase (EC 3.5.4.12), encoded by WP_092134626.1.
- ATP + Ammonium + UTP -> ADP + CTP + 2 H+ + Phosphate in the cytosol. CTP synthase  NH3 (EC 6.3.4.2), encoded by WP_092131028.1.
- H+ + H2O + 5-Methylcytosine <-> Ammonium + Thymine in the cytosol. 5-Methylcytosine aminohydrolase (EC 3.5.4.1), encoded by WP_092134703.1.

Genes: WP_092133919.1, WP_092134626.1, WP_092131028.1, WP_092134703.1